Organism: Clostridium taeniosporum. Proteins placed by automatic annotation (unreviewed entries).

Sub-pathway: AMP from IMP
Step 1 of 2: adenylosuccinate synthase (EC 6.3.4.4). Genes: purA (BGI42_14485, A0A1D7XND0)
  IMP + L-aspartate + GTP = N(6)-(1,2-dicarboxyethyl)-AMP + GDP + phosphate + 2 H(+) [RHEA:15753]
Step 2 of 2: adenylosuccinate lyase (EC 4.3.2.2). Genes: BGI42_05940 (A0A1D7XJD2)
  N(6)-(1,2-dicarboxyethyl)-AMP = fumarate + AMP [RHEA:16853]
  (2S)-2-[5-amino-1-(5-phospho-beta-D-ribosyl)imidazole-4-carboxamido]succinate = 5-amino-1-(5-phospho-beta-D-ribosyl)imidazole-4-carboxamide + fumarate [RHEA:23920]

Pathway: AMP biosynthesis via de novo pathway (purine metabolism) in Clostridium taeniosporum.
